Chorismate biosynthesis in Streptococcus equi subsp. zooepidemicus H70

Class: Metabolic intermediate biosynthesis. Proteins placed by automatic annotation (unreviewed entries).

Sub-pathway: chorismate from D-erythrose 4-phosphate and phosphoenolpyruvate
Step 5 of 7: shikimate kinase (EC 2.7.1.71). Genes: aroK (SZO_13010, C0MCK3)
  shikimate + ATP = 3-phosphoshikimate + ADP + H(+) [RHEA:13121]
